Gluconeogenesis in Fusarium proliferatum ET1

Class: Carbohydrate biosynthesis. Proteins placed by automatic annotation (unreviewed entries).

Member: pyruvate, water dikinase (EC 2.7.9.2). Genes: FPRO_12452 (A0A1L7W8W8)
  pyruvate + ATP + H2O = phosphoenolpyruvate + AMP + phosphate + 2 H(+) [RHEA:11364]
Member: triose-phosphate isomerase (EC 5.3.1.1). Genes: FPRO_05057 (A0A1L7VHR6)
  D-glyceraldehyde 3-phosphate = dihydroxyacetone phosphate [RHEA:18585]
Member: phosphoenolpyruvate carboxykinase (ATP) (EC 4.1.1.49). Genes: FPRO_09374 (A0A1L7VNL1)
  oxaloacetate + ATP = phosphoenolpyruvate + ADP + CO2 [RHEA:18617]
Member: pyruvate carboxylase (EC 6.4.1.1). Genes: FPRO_04538 (A0A1L7VG90)
  hydrogencarbonate + pyruvate + ATP = oxaloacetate + ADP + phosphate + H(+) [RHEA:20844]
